Phytohormone action > jasmonic acid > biosynthesis
Gossypium hirsutum, MapMan bin assignment (PLAZA 5.0)

Identifier: 11.7.1
Parent bin: Phytohormone action > jasmonic acid
Child terms with annotated genes: Phytohormone action > jasmonic acid > biosynthesis > phospholipase A (DAD1) (4); Phytohormone action > jasmonic acid > biosynthesis > 13-lipoxygenase (LOX) (7); Phytohormone action > jasmonic acid > biosynthesis > allene oxidase synthase (AOS) (13); Phytohormone action > jasmonic acid > biosynthesis > allene oxidase cyclase (AOC) (10); Phytohormone action > jasmonic acid > biosynthesis > oxophytodienoate export protein (JASSY) (6); Phytohormone action > jasmonic acid > biosynthesis > oxophytodienoate reductase (OPR3) (3); Phytohormone action > jasmonic acid > biosynthesis > OPC-8:CoA synthetase (ACS) (4); Phytohormone action > jasmonic acid > biosynthesis > OPC-8:CoA oxidase (ACX1) (6); Phytohormone action > jasmonic acid > biosynthesis > acyl-CoA thioesterase (ACH) (2)

Phytohormone action > jasmonic acid > biosynthesis > phospholipase A (DAD1) (4):
- Gohir.A08G058300
- Gohir.A12G097100
- Gohir.D08G067500
- Gohir.D12G100000

Phytohormone action > jasmonic acid > biosynthesis > 13-lipoxygenase (LOX) (7):
- Gohir.D05G070100
- Gohir.1Z049323
- Gohir.D02G151700
- Gohir.A05G067300
- Gohir.A10G054600
- Gohir.D10G056600
- Gohir.A03G128200

Phytohormone action > jasmonic acid > biosynthesis > allene oxidase synthase (AOS) (13):
- Gohir.A06G013200
- Gohir.A12G030500
- Gohir.D12G041900
- Gohir.D02G093300
- Gohir.D06G010800
- Gohir.A03G115300
- Gohir.D06G010700
- Gohir.A12G030400
- Gohir.D05G262900
- Gohir.A05G260700
- Gohir.A06G013400
- Gohir.D06G011000
- Gohir.D12G042100

Phytohormone action > jasmonic acid > biosynthesis > allene oxidase cyclase (AOC) (10):
Gohir.A08G036200 Gohir.A08G036300 Gohir.A08G036400 Gohir.A08G036500 Gohir.A12G169800 Gohir.D08G046900 Gohir.D08G047000 Gohir.D08G047100 Gohir.D08G047200 Gohir.D12G173100

Phytohormone action > jasmonic acid > biosynthesis > oxophytodienoate export protein (JASSY) (6):
- Gohir.D01G149000
- Gohir.A12G143400
- Gohir.D12G148100
- Gohir.D05G315600
- Gohir.A05G314100
- Gohir.A01G161600

Phytohormone action > jasmonic acid > biosynthesis > oxophytodienoate reductase (OPR3) (3):
Gohir.D05G035000, Gohir.A05G033500, Gohir.D06G074800

Phytohormone action > jasmonic acid > biosynthesis > OPC-8:CoA synthetase (ACS) (4):
Gohir.D01G094100, Gohir.D02G099200, Gohir.A01G107700, Gohir.A02G083700

Phytohormone action > jasmonic acid > biosynthesis > OPC-8:CoA oxidase (ACX1) (6):
Gohir.D09G191100 Gohir.A09G196500 Gohir.A11G027400 Gohir.A12G215400 Gohir.D12G218000 Gohir.D11G026600

Phytohormone action > jasmonic acid > biosynthesis > acyl-CoA thioesterase (ACH) (2):
Gohir.A11G088400 Gohir.D11G092700
